Organism: Homo sapiens

Predicted complexes listed under this subunit:
- TOX, [this subunit] [hu.MAP2, hu.MAP3]

Subunit: TOX2